One subsystem of AGORA2 Haemophilus paraphrohaemolyticus CCUG 3718, a genome-scale metabolic model of Haemophilus paraphrohaemolyticus CCUG 3718, version 2.01: 7 reactions and 4 genes.
Reactions are grouped by the subsystem they have in other AGORA2 strains.

- D-Erythrose 4-phosphate + H2O + NAD+ <-> 4-Phospho-D-erythronate + 2 H+ + NADH in the cytoplasm. Erythrose 4-phosphate dehydrogenase (EC 1.2.1.72), encoded by B0184_RS00860. MetaNetX MNXR1822.
- Glyceraldehyde 3-phosphate + L-glutamine + D-ribulose 5-phosphate(2-) -> L-glutamate + 3 H2O + H+ + phosphate + Pyridoxal 5-phosphate in the cytoplasm. Pyridoxine biosynthesis glutamine amidotransferase (EC 2.4.2.-), no gene assigned. MetaNetX MNXR79873.
- L-glutamate + 2-Oxo-3-hydroxy-4-phosphobutanoate <-> 2-Oxoglutarate + O-Phospho-4-hydroxy-L-threonine in the cytoplasm. O-Phospho-4-hydroxy-L-threonine:2-oxoglutarate aminotransferase (EC 2.6.1.52), encoded by B0184_RS07785. MetaNetX MNXR32039.
- H2O + O-Phospho-4-hydroxy-L-threonine -> 4-Hydroxy-L-threonine + phosphate in the cytoplasm. 4-Hydroxy-L-threonine synthase (EC 4.2.3.1), encoded by B0184_RS04740. MetaNetX MNXR239.
- ATP + Pyridoxamine -> ADP + H+ + Pyridoxamine 5-phosphate in the cytoplasm. Pyridoxamine Kinase (EC 2.7.1.35), encoded by B0184_RS07725. Rhea 25107; KEGG R02493; MetaNetX MNXR103357.
- ATP + Pyridoxal -> ADP + H+ + Pyridoxal 5-phosphate in the cytoplasm. Pyridoxal Kinase (EC 2.7.1.35), encoded by B0184_RS07725. Rhea 10227; KEGG R00174; MetaNetX MNXR103361.
- ATP + Pyridoxine -> ADP + H+ + Pyridoxine 5-phosphate in the cytoplasm. Pyridoxine Kinase (EC 2.7.1.35), encoded by B0184_RS07725. Rhea 25111; KEGG R01909; MetaNetX MNXR103362.

Genes: B0184_RS04740, B0184_RS00860, B0184_RS07785, B0184_RS07725

Subsystem: Vitamin B6 metabolism